One subsystem of 2819369.3 (emmamglass/ProbioticsAndWomensHealth), a genome-scale metabolic model of Capnocytophaga bilenii: 7 reactions and 8 genes.
The model file names no subsystems; reactions are grouped by the subsystem or pathway that their identifiers have in BiGG, VMH, KEGG or MetaCyc, so a group may be only a fragment of its pathway.
The model names genes by KEGG entries, such as coc:Coch_0923. These are probably homologs, not this organism's own genes.

reaction | equation | compartment | EC | gene rule | PMID
4-epimerase | UDP-glucose <=> UDP-galactose | cytosol | 5.1.3.2 | coc:Coch_0923 or clk:CGC53_06315 | -
CTP:D-Tagatose 6-phosphate 1-phosphotransferase | D-Tagatose 6-phosphate + CTP <=> D-Tagatose 1,6-biphosphate + H+ + CDP | cytosol | 2.7.1.11 | clk:CGC53_02480 | -
ITP:D-Tagatose 6-phosphate 1-phosphotransferase | ITP + D-Tagatose 6-phosphate <=> H+ + IDP + D-Tagatose 1,6-biphosphate | cytosol | 2.7.1.11 | clk:CGC53_02480 | -
UTP:D-Tagatose 6-phosphate 1-phosphotransferase | UTP + D-Tagatose 6-phosphate <=> UDP + H+ + D-Tagatose 1,6-biphosphate | cytosol | 2.7.1.11 | clk:CGC53_02480 | -
ATP:D-tagatose-6-phosphate 1-phosphotransferase | ATP + D-Tagatose 6-phosphate <=> ADP + H+ + D-Tagatose 1,6-biphosphate | cytosol | 2.7.1.11, 2.7.1.144, 2.7.1.56 | clk:CGC53_02480 | -
Lactose galactohydrolase | beta-Lactose + H2O <=> beta D-Galactose + ALPHA-D-GLUCOSE | cytosol | 3.2.1.108 | clk:CGC53_04860 or alus:STSP2_02529 or clk:CGC53_05385 or sur:STAUR_1759 | -
ATP:D-galactose 1-phosphotransferase | ATP + Galactose <=> D-Galactose 1-phosphate + ADP + H+ | cytosol | 2.7.1.6 | cspu:CGC55_13205 | -

Subsystem: Galactose metabolism